Organism: Lacibacter luteus. Proteins placed by automatic annotation (unreviewed entries).

Sub-pathway: L-leucine from 3-methyl-2-oxobutanoate
Step 2 of 4: 3-isopropylmalate dehydratase (EC 4.2.1.33). Genes: leuD (ESA94_05960, A0A4Q1CN83), leuC (ESA94_05965, A0A4Q1CNX4)
  (2R,3S)-3-isopropylmalate = (2S)-2-isopropylmalate [RHEA:32287]
Step 3 of 4: 3-isopropylmalate dehydrogenase (EC 1.1.1.85). Genes: leuB (ESA94_19830, A0A4Q1CE83), leuB (ESA94_05950, A0A4Q1CP87)
  (2R,3S)-3-isopropylmalate + NAD(+) = 4-methyl-2-oxopentanoate + CO2 + NADH [RHEA:32271]
Step 4 of 4: branched-chain-amino-acid transaminase (EC 2.6.1.42). Genes: ilvE (ESA94_19835, A0A4Q1CDN5)
  L-leucine + 2-oxoglutarate = 4-methyl-2-oxopentanoate + L-glutamate [RHEA:18321]
  L-isoleucine + 2-oxoglutarate = (S)-3-methyl-2-oxopentanoate + L-glutamate [RHEA:24801]
  L-valine + 2-oxoglutarate = 3-methyl-2-oxobutanoate + L-glutamate [RHEA:24813]
Step 4 of 4: branched-chain-amino-acid transaminase (EC 2.6.1.42). Genes: ESA94_15335 (A0A4Q1CG25)
  L-valine + 2-oxoglutarate = 3-methyl-2-oxobutanoate + L-glutamate [RHEA:24813]
  L-isoleucine + 2-oxoglutarate = (S)-3-methyl-2-oxopentanoate + L-glutamate [RHEA:24801]
  L-leucine + 2-oxoglutarate = 4-methyl-2-oxopentanoate + L-glutamate [RHEA:18321]

Pathway: L-leucine biosynthesis (amino-acid biosynthesis) in Lacibacter luteus.
